# Pyrimidine metabolism - Mixta intestinalis
KEGG pathway mint00240
Organism: Mixta intestinalis (Prokaryotes > Bacteria > Enterobacteria > Mixta)
Projected from a reference pathway through KEGG orthologs, so not all of it need apply to this organism.
Class: Metabolism > Nucleotide metabolism

De novo pyrimidine biosynthesis, glutamine (+ PRPP) => UMP (module M00051, complete in this genome):
(1) L-Glutamine => Carbamoyl phosphate. 2 ATP + L-Glutamine + HCO3- + H2O <=> 2 ADP + Orthophosphate + L-Glutamate + Carbamoyl phosphate (R00575, EC 6.3.5.5). Catalysed by carbamoyl-phosphate synthase large subunit: carB (C7M51_04336); carbamoyl-phosphate synthase small subunit: carA (C7M51_04335).
(2) Carbamoyl phosphate => N-Carbamoyl-L-aspartate. Carbamoyl phosphate + L-Aspartate <=> Orthophosphate + N-Carbamoyl-L-aspartate (R01397, EC 2.1.3.2). Catalysed by aspartate carbamoyltransferase catalytic subunit: pyrB (C7M51_04087); aspartate carbamoyltransferase regulatory subunit: pyrI (C7M51_04086).
(3) N-Carbamoyl-L-aspartate <=> (S)-Dihydroorotate. (S)-Dihydroorotate + H2O <=> N-Carbamoyl-L-aspartate (R01993, EC 3.5.2.3). Catalysed by dihydroorotase: pyrC (C7M51_00872), C7M51_02845, C7M51_03009.
(4) (S)-Dihydroorotate <=> Orotate. (S)-Dihydroorotate + Quinone <=> Orotate + Hydroquinone (R01868, EC 1.3.5.2). Catalysed by dihydroorotate dehydrogenase: pyrD (C7M51_00779).
(5) Orotate + 5-Phospho-alpha-D-ribose 1-diphosphate <=> Orotidine 5'-phosphate. Orotidine 5'-phosphate + Diphosphate <=> Orotate + 5-Phospho-alpha-D-ribose 1-diphosphate (R01870, EC 2.4.2.10). Catalysed by orotate phosphoribosyltransferase: pyrE (C7M51_03407).
(6) Orotidine 5'-phosphate => UMP. Orotidine 5'-phosphate <=> UMP + CO2 (R00965, EC 4.1.1.23). Catalysed by orotidine-5'-phosphate decarboxylase: pyrF (C7M51_01415).

Pyrimidine deoxyribonucleotide biosynthesis, UDP => dTTP (module M00938, complete in this genome):
(1) UDP => dUDP. dUDP + Thioredoxin disulfide + H2O <=> Thioredoxin + UDP (R02018, EC 1.17.4.1). Catalysed by ribonucleoside-diphosphate reductase alpha chain: nrdA (C7M51_02059); ribonucleoside-diphosphate reductase beta chain: nrdB (C7M51_02060).
(2) dUDP <=> dUTP. ATP + dUDP <=> ADP + dUTP (R02331, EC 2.7.4.6). Catalysed by nucleoside-diphosphate kinase: ndk (C7M51_02351).
(3) dUTP => dUMP. dUTP + H2O <=> dUMP + Diphosphate (R02100, EC 3.6.1.23). Catalysed by dUTP diphosphatase: dut (C7M51_03405).
(4) dUMP => dTMP. dUMP + 5,10-Methylenetetrahydrofolate <=> Dihydrofolate + dTMP (R02101, EC 2.1.1.45). Catalysed by thymidylate synthase: thyA (C7M51_02582).
(5) dTMP => dTDP. ATP + dTMP <=> ADP + dTDP (R02094, EC 2.7.4.9). Catalysed by dTMP kinase: tmk (C7M51_00912).
(6) dTDP <=> dTTP. ATP + dTDP <=> ADP + dTTP (R02093, EC 2.7.4.6). Catalysed by nucleoside-diphosphate kinase: ndk.

Pyrimidine ribonucleotide biosynthesis, UMP => UDP/UTP,CDP/CTP (module M00052, complete in this genome):
(1) UMP <=> UDP. ATP + UMP <=> ADP + UDP (R00158, EC 2.7.4.22). Catalysed by uridylate kinase: pyrH (C7M51_00132).
(2) UDP <=> UTP. ATP + UDP <=> ADP + UTP (R00156, EC 2.7.4.6). Catalysed by nucleoside-diphosphate kinase: ndk.
(3) UTP => CTP. ATP + UTP + Ammonia <=> ADP + Orthophosphate + CTP (R00571, EC 6.3.4.2). Catalysed by CTP synthase: pyrG (C7M51_02542). Alternatively: ATP + UTP + L-Glutamine + H2O <=> ADP + Orthophosphate + CTP + L-Glutamate (R00573, EC 6.3.4.2). Catalysed by CTP synthase: pyrG.
(4) CTP <=> CDP. ATP + CDP <=> ADP + CTP (R00570, EC 2.7.4.6). Catalysed by nucleoside-diphosphate kinase: ndk.

Deoxyribonucleotide biosynthesis, ADP/GDP/CDP/UDP => dATP/dGTP/dCTP/dUTP (module M00053, complete in this genome):
(1) ADP => dADP. dADP + Thioredoxin disulfide + H2O <=> Thioredoxin + ADP (R02017, EC 1.17.4.1). Catalysed by ribonucleoside-diphosphate reductase alpha chain: nrdA; ribonucleoside-diphosphate reductase beta chain: nrdB.
(2) dADP => dATP. ATP + dADP <=> ADP + dATP (R01137, EC 2.7.4.6). Catalysed by nucleoside-diphosphate kinase: ndk.
(3) New starting compound: GDP => dGDP. dGDP + Thioredoxin disulfide + H2O <=> GDP + Thioredoxin (R02019, EC 1.17.4.1). Catalysed by ribonucleoside-diphosphate reductase alpha chain: nrdA; ribonucleoside-diphosphate reductase beta chain: nrdB.
(4) dGDP => dGTP. ATP + dGDP <=> ADP + dGTP (R01857, EC 2.7.4.6). Catalysed by nucleoside-diphosphate kinase: ndk.
(5) New starting compound: CDP => dCDP. dCDP + Thioredoxin disulfide + H2O <=> Thioredoxin + CDP (R02024, EC 1.17.4.1). Catalysed by ribonucleoside-diphosphate reductase alpha chain: nrdA; ribonucleoside-diphosphate reductase beta chain: nrdB.
(6) dCDP <=> dCTP. ATP + dCDP <=> ADP + dCTP (R02326, EC 2.7.4.6). Catalysed by nucleoside-diphosphate kinase: ndk.
(7) New starting compound: UDP => dUDP. Reaction R02018 (nrdA, nrdB), as in step 1 of module M00938.
(8) dUDP <=> dUTP. Reaction R02331 (ndk), as in step 2 of module M00938.

Pyrimidine degradation, uracil => beta-alanine, thymine => 3-aminoisobutanoate (module M00046, partly present):
(1) Uracil <=> 5,6-Dihydrouracil. Reaction R00978 or R00977. No gene is listed for this step.
(2) 5,6-Dihydrouracil <=> 3-Ureidopropionate. 5,6-Dihydrouracil + H2O <=> 3-Ureidopropionate (R02269, EC 3.5.2.2). Catalysed by dihydropyrimidinase: hyuA (C7M51_04193).
(3) 3-Ureidopropionate => beta-Alanine. 3-Ureidopropionate + H2O <=> beta-Alanine + CO2 + Ammonia (R00905, EC 3.5.1.6). Catalysed by beta-ureidopropionase / N-carbamoyl-L-amino-acid hydrolase: amaB (C7M51_01254).
(4) New starting compound: Thymine <=> (R)-5,6-Dihydrothymine. Reaction R01415 or R11026. No gene is listed for this step.
(5) (R)-5,6-Dihydrothymine <=> (R)-3-Ureidoisobutyrate. (R)-5,6-Dihydrothymine + H2O <=> (R)-3-Ureidoisobutyrate (R03055, EC 3.5.2.2). Catalysed by dihydropyrimidinase: hyuA.
(6) (R)-3-Ureidoisobutyrate => (R)-3-Amino-2-methylpropanoate. (R)-3-Ureidoisobutyrate + H2O <=> (R)-3-Amino-2-methylpropanoate + CO2 + Ammonia (R04666, EC 3.5.1.6). Catalysed by beta-ureidopropionase / N-carbamoyl-L-amino-acid hydrolase: amaB.

Further reactions:
3-Oxopropanoate => 3-Hydroxypropanoate. 3-Hydroxypropanoate + NADP+ <=> 3-Oxopropanoate + NADPH + H+ (R09289, EC 1.1.1.-). Catalysed by 3-hydroxy acid dehydrogenase / malonic semialdehyde reductase: ydfG (C7M51_01237).
Uracil => UMP. UMP + Diphosphate <=> Uracil + 5-Phospho-alpha-D-ribose 1-diphosphate (R00966, EC 2.4.2.9). Catalysed by uracil phosphoribosyltransferase: upp (C7M51_02320).
UMP => Uridine. UMP + H2O <=> Uridine + Orthophosphate (R00963, EC 3.1.3.5, 3.1.3.-). Catalysed by 5'/3'-nucleotidase: surE (C7M51_02522); pyrimidine 5'-nucleotidase: yjjG (C7M51_04249); 5'-nucleotidase / UDP-sugar diphosphatase: mggB (C7M51_00442).
Uridine => UMP. ATP + Uridine <=> ADP + UMP (R00964, EC 2.7.1.48). Catalysed by uridine kinase: udk (C7M51_01894).
UMP => Uracil. UMP + H2O <=> Uracil + D-Ribose 5-phosphate (R12955, EC 3.2.2.10). Catalysed by pyrimidine/purine-5'-nucleotide nucleosidase: C7M51_02559.
Uridine => UMP. UTP + Uridine <=> UDP + UMP (R00967). Catalysed by uridine kinase: udk.
Uridine => UMP. GTP + Uridine <=> GDP + UMP (R00968, EC 2.7.1.48). Catalysed by uridine kinase: udk.
Uridine => UMP. ITP + Uridine <=> IDP + UMP (R00970). Catalysed by uridine kinase: udk.
Uridine <=> Uracil. Uridine + Orthophosphate <=> Uracil + alpha-D-Ribose 1-phosphate (R01876, EC 2.4.2.2, 2.4.2.3). Catalysed by uridine phosphorylase: udp (C7M51_03170); purine/pyrimidine-nucleoside phosphorylase: C7M51_00359.
Uridine => UMP. dGTP + Uridine <=> dGDP + UMP (R01880). Catalysed by uridine kinase: udk.
Uridine => UMP. dTTP + Uridine <=> dTDP + UMP (R02097). Catalysed by uridine kinase: udk.
Uridine => UMP. dCTP + Uridine <=> dCDP + UMP (R02327). Catalysed by uridine kinase: udk.
Uridine => UMP. dUTP + Uridine <=> dUDP + UMP (R02332). Catalysed by uridine kinase: udk.
dUMP => dUDP. ATP + dUMP <=> ADP + dUDP (R02098, EC 2.7.4.9). Catalysed by dTMP kinase: tmk.
dUMP => Deoxyuridine. dUMP + H2O <=> Deoxyuridine + Orthophosphate (R02102, EC 3.1.3.5, 3.1.3.89, 3.1.3.-). Catalysed by 5'/3'-nucleotidase: surE; 5'-deoxynucleotidase: yfbR (C7M51_02106); pyrimidine 5'-nucleotidase: yjjG; 5'-nucleotidase / UDP-sugar diphosphatase: mggB.
Deoxyuridine => dUMP. ATP + Deoxyuridine <=> ADP + dUMP (R02099, EC 2.7.1.21). Catalysed by thymidine kinase: tdk (C7M51_01462).
Deoxyuridine <=> Uracil. Deoxyuridine + Orthophosphate <=> Uracil + 2-Deoxy-D-ribose 1-phosphate (R02484, EC 2.4.2.3, 2.4.2.4). Catalysed by uridine phosphorylase: udp; thymidine phosphorylase: deoA (C7M51_04292).
dTMP => Thymidine. dTMP + H2O <=> Thymidine + Orthophosphate (R01569, EC 3.1.3.5, 3.1.3.89, 3.1.3.-). Catalysed by 5'/3'-nucleotidase: surE; 5'-deoxynucleotidase: yfbR; pyrimidine 5'-nucleotidase: yjjG; 5'-nucleotidase / UDP-sugar diphosphatase: mggB.
Thymidine => dTMP. ATP + Thymidine <=> ADP + dTMP (R01567, EC 2.7.1.21). Catalysed by thymidine kinase: tdk.
dTMP => Thymine. dTMP + H2O <=> Thymine + 2-Deoxy-D-ribose 1-phosphate (R12956, EC 3.2.2.10). Catalysed by pyrimidine/purine-5'-nucleotide nucleosidase: C7M51_02559.
Thymidine <=> Thymine + 2-Deoxy-D-ribose 1-phosphate. Thymidine + Orthophosphate <=> Thymine + 2-Deoxy-D-ribose 1-phosphate (R01570, EC 2.4.2.2, 2.4.2.4). Catalysed by thymidine phosphorylase: deoA; purine/pyrimidine-nucleoside phosphorylase: C7M51_00359.
dTTP => dTMP. dTTP + H2O <=> dTMP + Diphosphate (R11323, EC 3.6.1.9, 3.6.1.-). Catalysed by nucleoside triphosphate diphosphatase: mazG (C7M51_02543); nucleoside triphosphate pyrophosphatase: yhdE (C7M51_03979).
UTP => UMP. UTP + H2O <=> UMP + Diphosphate (R00662, EC 3.6.1.9, 3.6.1.-). Catalysed by nucleoside triphosphate diphosphatase: mazG; nucleoside triphosphate pyrophosphatase: yhdE; UTP pyrophosphatase: C7M51_02817.
UTP => dUTP. UTP + Formate <=> dUTP + CO2 + H2O (R11635, EC 1.1.98.6). Catalysed by ribonucleoside-triphosphate reductase (formate): nrdD (C7M51_04078).
CTP => CMP. CTP + H2O <=> CMP + Diphosphate (R00515, EC 3.6.1.9, 3.6.1.-). Catalysed by nucleoside triphosphate diphosphatase: mazG; nucleoside triphosphate pyrophosphatase: yhdE.
CMP => Cytosine. CMP + H2O <=> Cytosine + D-Ribose 5-phosphate (R00510, EC 3.2.2.10). Catalysed by pyrimidine/purine-5'-nucleotide nucleosidase: C7M51_02559.
Cytosine <=> Cytidine. Cytidine + Orthophosphate <=> Cytosine + alpha-D-Ribose 1-phosphate (R02296, EC 2.4.2.2). Catalysed by purine/pyrimidine-nucleoside phosphorylase: C7M51_00359.
Cytidine => CMP. ATP + Cytidine <=> ADP + CMP (R00513, EC 2.7.1.48). Catalysed by uridine kinase: udk.
CMP => Cytidine. CMP + H2O <=> Cytidine + Orthophosphate (R00511, EC 3.1.3.5, 3.1.3.-). Catalysed by 5'/3'-nucleotidase: surE; pyrimidine 5'-nucleotidase: yjjG; 5'-nucleotidase / UDP-sugar diphosphatase: mggB.
Cytidine => CMP. UTP + Cytidine <=> UDP + CMP (R00516). Catalysed by uridine kinase: udk.
CMP <=> CDP. ATP + CMP <=> ADP + CDP (R00512, EC 2.7.4.25). Catalysed by CMP/dCMP kinase: cmk (C7M51_00747).
dCMP => Deoxycytidine. dCMP + H2O <=> Deoxycytidine + Orthophosphate (R01664, EC 3.1.3.5, 3.1.3.89, 3.1.3.-). Catalysed by 5'/3'-nucleotidase: surE; 5'-deoxynucleotidase: yfbR; pyrimidine 5'-nucleotidase: yjjG; 5'-nucleotidase / UDP-sugar diphosphatase: mggB.
dCMP <=> dCDP. ATP + dCMP <=> ADP + dCDP (R01665, EC 2.7.4.25). Catalysed by CMP/dCMP kinase: cmk.
2'-Deoxy-5-hydroxymethylcytidine-5'-diphosphate => 2'-Deoxy-5-hydroxymethylcytidine-5'-triphosphate. 2'-Deoxy-5-hydroxymethylcytidine-5'-diphosphate + ATP <=> 2'-Deoxy-5-hydroxymethylcytidine-5'-triphosphate + ADP (R00139, EC 2.7.4.6). Catalysed by nucleoside-diphosphate kinase: ndk.
Deoxycytidine => Deoxyuridine. Deoxycytidine + H2O <=> Deoxyuridine + Ammonia (R02485, EC 3.5.4.5). Catalysed by cytidine deaminase: cdd (C7M51_01982).
dCTP => dUTP. dCTP + H2O <=> dUTP + Ammonia (R02325, EC 3.5.4.13). Catalysed by dCTP deaminase: dcd (C7M51_01893).
Cytidine => CMP. GTP + Cytidine <=> GDP + CMP (R00517, EC 2.7.1.48). Catalysed by uridine kinase: udk.
Cytidine => CMP. dATP + Cytidine <=> dADP + CMP (R01548). Catalysed by uridine kinase: udk.
Cytidine => Uridine. Cytidine + H2O <=> Uridine + Ammonia (R01878, EC 3.5.4.5). Catalysed by cytidine deaminase: cdd.
Cytidine => CMP. dGTP + Cytidine <=> dGDP + CMP (R02091). Catalysed by uridine kinase: udk.
Cytidine => CMP. dCTP + Cytidine <=> dCDP + CMP (R02371). Catalysed by uridine kinase: udk.
Cytidine => CMP. dUTP + Cytidine <=> dUDP + CMP (R02372). Catalysed by uridine kinase: udk.
CTP => dCTP. CTP + Formate <=> dCTP + CO2 + H2O (R11636, EC 1.1.98.6). Catalysed by ribonucleoside-triphosphate reductase (formate): nrdD.
2',3'-Cyclic UMP => 3'-UMP. 2',3'-Cyclic UMP + H2O <=> 3'-UMP (R03538, EC 3.1.4.16). Catalysed by 2',3'-cyclic-nucleotide 2'-phosphodiesterase / 3'-nucleotidase: cpdB (C7M51_02865).
3'-UMP => Uridine. 3'-UMP + H2O <=> Uridine + Orthophosphate (R01877, EC 3.1.3.6). Catalysed by 2',3'-cyclic-nucleotide 2'-phosphodiesterase / 3'-nucleotidase: cpdB; 5'/3'-nucleotidase: surE.
2',3'-Cyclic CMP => 3'-CMP. 2',3'-Cyclic CMP + H2O <=> 3'-CMP (R03929, EC 3.1.4.16). Catalysed by 2',3'-cyclic-nucleotide 2'-phosphodiesterase / 3'-nucleotidase: cpdB.
3'-CMP => Cytidine. 3'-CMP + H2O <=> Cytidine + Orthophosphate (R02370, EC 3.1.3.6). Catalysed by 2',3'-cyclic-nucleotide 2'-phosphodiesterase / 3'-nucleotidase: cpdB; 5'/3'-nucleotidase: surE.

Modules complete in this genome:
De novo pyrimidine biosynthesis, glutamine (+ PRPP) => UMP (M00051)
Pyrimidine ribonucleotide biosynthesis, UMP => UDP/UTP,CDP/CTP (M00052)
Deoxyribonucleotide biosynthesis, ADP/GDP/CDP/UDP => dATP/dGTP/dCTP/dUTP (M00053)
Pyrimidine deoxyribonucleotide biosynthesis, UDP => dTTP (M00938)
